# Purine metabolism - Zymomonas mobilis subsp. mobilis CP4 = NRRL B-14023
KEGG pathway zmc00230
Organism: Zymomonas mobilis subsp. mobilis CP4 = NRRL B-14023 (Prokaryotes > Bacteria > Alphaproteobacteria > Zymomonas)
Derived from the reference map by orthology, which does not show that the pathway is active here.
Class: Metabolism > Nucleotide metabolism

[De novo purine biosynthesis, PRPP + glutamine => IMP (module M00048, complete in this genome)]
Step 1: 5-Phospho-alpha-D-ribose 1-diphosphate + L-Glutamine => 5-Phosphoribosylamine. 5-Phosphoribosylamine + Diphosphate + L-Glutamate <=> L-Glutamine + 5-Phospho-alpha-D-ribose 1-diphosphate + H2O (R01072, EC 2.4.2.14). Catalysed by amidophosphoribosyltransferase: purF (A265_01599).
Step 2: 5-Phosphoribosylamine => 5'-Phosphoribosylglycinamide. ATP + 5-Phosphoribosylamine + Glycine <=> ADP + Orthophosphate + 5'-Phosphoribosylglycinamide (R04144, EC 6.3.4.13). Catalysed by phosphoribosylamine---glycine ligase: purD (A265_00951).
Step 3: 5'-Phosphoribosylglycinamide => 5'-Phosphoribosyl-N-formylglycinamide. 10-Formyltetrahydrofolate + 5'-Phosphoribosylglycinamide <=> Tetrahydrofolate + 5'-Phosphoribosyl-N-formylglycinamide (R04325, EC 2.1.2.2). Catalysed by phosphoribosylglycinamide formyltransferase 1: purN (A265_00581).
Step 4: 5'-Phosphoribosyl-N-formylglycinamide => 2-(Formamido)-N1-(5'-phosphoribosyl)acetamidine. ATP + 5'-Phosphoribosyl-N-formylglycinamide + L-Glutamine + H2O <=> ADP + Orthophosphate + 2-(Formamido)-N1-(5'-phosphoribosyl)acetamidine + L-Glutamate (R04463, EC 6.3.5.3). Catalysed by phosphoribosylformylglycinamidine synthase subunit PurS: yexA (A265_01618); phosphoribosylformylglycinamidine synthase subunit PurQ / glutaminase: purQ (A265_01617); phosphoribosylformylglycinamidine synthase subunit PurL: purL (A265_00482).
Step 5: 2-(Formamido)-N1-(5'-phosphoribosyl)acetamidine => Aminoimidazole ribotide. ATP + 2-(Formamido)-N1-(5'-phosphoribosyl)acetamidine <=> ADP + Orthophosphate + Aminoimidazole ribotide (R04208, EC 6.3.3.1). Catalysed by phosphoribosylformylglycinamidine cyclo-ligase: purM (A265_00580).
Step 6: Aminoimidazole ribotide => 5-Carboxyamino-1-(5-phospho-D-ribosyl)imidazole. ATP + Aminoimidazole ribotide + HCO3- <=> ADP + Orthophosphate + 5-Carboxyamino-1-(5-phospho-D-ribosyl)imidazole (R07404, EC 6.3.4.18). Catalysed by 5-(carboxyamino)imidazole ribonucleotide synthase: purK (A265_01708).
Step 7: 5-Carboxyamino-1-(5-phospho-D-ribosyl)imidazole <=> 1-(5-Phospho-D-ribosyl)-5-amino-4-imidazolecarboxylate (R07405, EC 5.4.99.18). Catalysed by 5-(carboxyamino)imidazole ribonucleotide mutase: purE (A265_01709).
Step 8: 1-(5-Phospho-D-ribosyl)-5-amino-4-imidazolecarboxylate <=> 1-(5'-Phosphoribosyl)-5-amino-4-(N-succinocarboxamide)-imidazole. ATP + 1-(5-Phospho-D-ribosyl)-5-amino-4-imidazolecarboxylate + L-Aspartate <=> ADP + Orthophosphate + 1-(5'-Phosphoribosyl)-5-amino-4-(N-succinocarboxamide)-imidazole (R04591, EC 6.3.2.6). Catalysed by phosphoribosylaminoimidazole-succinocarboxamide synthase: purC (A265_00271).
Step 9: 1-(5'-Phosphoribosyl)-5-amino-4-(N-succinocarboxamide)-imidazole <=> 1-(5'-Phosphoribosyl)-5-amino-4-imidazolecarboxamide. 1-(5'-Phosphoribosyl)-5-amino-4-(N-succinocarboxamide)-imidazole <=> Fumarate + 1-(5'-Phosphoribosyl)-5-amino-4-imidazolecarboxamide (R04559, EC 4.3.2.2). Catalysed by adenylosuccinate lyase: purB (A265_00623).
Step 10: 1-(5'-Phosphoribosyl)-5-amino-4-imidazolecarboxamide => 1-(5'-Phosphoribosyl)-5-formamido-4-imidazolecarboxamide. 10-Formyltetrahydrofolate + 1-(5'-Phosphoribosyl)-5-amino-4-imidazolecarboxamide <=> Tetrahydrofolate + 1-(5'-Phosphoribosyl)-5-formamido-4-imidazolecarboxamide (R04560, EC 2.1.2.3). Catalysed by phosphoribosylaminoimidazolecarboxamide formyltransferase / IMP cyclohydrolase: purH (A265_01181).
Step 11: 1-(5'-Phosphoribosyl)-5-formamido-4-imidazolecarboxamide <=> IMP. IMP + H2O <=> 1-(5'-Phosphoribosyl)-5-formamido-4-imidazolecarboxamide (R01127, EC 3.5.4.10). Catalysed by phosphoribosylaminoimidazolecarboxamide formyltransferase / IMP cyclohydrolase: purH.

[Guanine ribonucleotide biosynthesis, IMP => GDP,GTP (module M00050, partly present)]
Step 1: IMP => Xanthosine 5'-phosphate. IMP + NAD+ + H2O <=> Xanthosine 5'-phosphate + NADH + H+ (R01130, EC 1.1.1.205). Catalysed by IMP dehydrogenase: guaB (A265_00030).
Step 2: Xanthosine 5'-phosphate => GMP. ATP + Xanthosine 5'-phosphate + Ammonia <=> AMP + Diphosphate + GMP (R01230, EC 6.3.5.2). Catalysed by GMP synthase (glutamine-hydrolysing): guaA (A265_00072), A265_01326. Alternatively: ATP + Xanthosine 5'-phosphate + L-Glutamine + H2O <=> AMP + Diphosphate + GMP + L-Glutamate (R01231, EC 6.3.5.2). Catalysed by GMP synthase (glutamine-hydrolysing): guaA, A265_01326.
Step 3: GMP <=> GDP. ATP + GMP <=> ADP + GDP (R00332, EC 2.7.4.8). Catalysed by guanylate kinase: gmk (A265_00833).
Step 4: GDP <=> GTP. Reaction R00330. No gene is listed for this step.

[Adenine ribonucleotide degradation, AMP => Urate (module M00958, partly present)]
Step 1: AMP => IMP. Reaction R00181. No gene is listed for this step.
Step 2: IMP => Inosine. IMP + H2O <=> Inosine + Orthophosphate (R01126, EC 3.1.3.5). Catalysed by 5'/3'-nucleotidase: surE (A265_00329).
Step 3: From the substrate of step 1: AMP => Adenosine. AMP + H2O <=> Adenosine + Orthophosphate (R00183, EC 3.1.3.5). Catalysed by 5'/3'-nucleotidase: surE.
Step 4: Adenosine => Inosine. Adenosine + H2O <=> Inosine + Ammonia (R01560, EC 3.5.4.4). Catalysed by adenosine deaminase: A265_00630; purine-nucleoside/S-methyl-5'-thioadenosine phosphorylase / adenosine deaminase: yfiH (A265_01439).
Step 5: Inosine <=> Hypoxanthine. Inosine + Orthophosphate <=> Hypoxanthine + alpha-D-Ribose 1-phosphate (R01863, EC 2.4.2.1). Catalysed by purine-nucleoside/S-methyl-5'-thioadenosine phosphorylase / adenosine deaminase: yfiH.
Step 6: Hypoxanthine => Xanthine. Reaction R01768 or R01769. No gene is listed for this step.
Step 7: Xanthine => Urate. Reaction R02103 or R02107. No gene is listed for this step.

[Adenine ribonucleotide biosynthesis, IMP => ADP,ATP (module M00049, partly present)]
Step 1: IMP => N6-(1,2-Dicarboxyethyl)-AMP. GTP + IMP + L-Aspartate <=> GDP + Orthophosphate + N6-(1,2-Dicarboxyethyl)-AMP (R01135, EC 6.3.4.4). Catalysed by adenylosuccinate synthase: purA (A265_01474).
Step 2: N6-(1,2-Dicarboxyethyl)-AMP => AMP. N6-(1,2-Dicarboxyethyl)-AMP <=> Fumarate + AMP (R01083, EC 4.3.2.2). Catalysed by adenylosuccinate lyase: purB.
Step 3: AMP <=> ADP. ATP + AMP <=> 2 ADP (R00127, EC 2.7.4.3). Catalysed by adenylate kinase: adk (A265_00733).
Step 4: ADP <=> ATP. Reaction R00331. No gene is listed for this step.

[Guanine ribonucleotide degradation, GMP => Urate (module M00959, partly present)]
Step 1: GMP => Guanosine. GMP + H2O <=> Guanosine + Orthophosphate (R01227, EC 3.1.3.5). Catalysed by 5'/3'-nucleotidase: surE.
Step 2: Guanosine <=> Guanine. Guanosine + Orthophosphate <=> Guanine + alpha-D-Ribose 1-phosphate (R02147, EC 2.4.2.1). Catalysed by purine-nucleoside/S-methyl-5'-thioadenosine phosphorylase / adenosine deaminase: yfiH.
Step 3: Guanine => Xanthine. Guanine + H2O <=> Xanthine + Ammonia (R01676, EC 3.5.4.3). Catalysed by guanine deaminase: guaD (A265_00372).
Step 4: Xanthine => Urate. Reaction R02103 or R02107. No gene is listed for this step.

[Further reactions]
- D-Ribose 5-phosphate => 5-Phospho-alpha-D-ribose 1-diphosphate. ATP + D-Ribose 5-phosphate <=> AMP + 5-Phospho-alpha-D-ribose 1-diphosphate (R01049, EC 2.7.6.1). Catalysed by ribose-phosphate pyrophosphokinase: prs (A265_01628).
- Adenine => Hypoxanthine. Adenine + H2O <=> Hypoxanthine + Ammonia (R01244, EC 3.5.4.2). Catalysed by adenine deaminase: A265_00343.
- dAMP <=> dADP. ATP + dAMP <=> ADP + dADP (R01547, EC 2.7.4.3). Catalysed by adenylate kinase: adk.
- dAMP <=> Deoxyadenosine. dAMP + H2O <=> Deoxyadenosine + Orthophosphate (R02088, EC 3.1.3.5). Catalysed by 5'/3'-nucleotidase: surE.
- Deoxyadenosine => Deoxyinosine. Deoxyadenosine + H2O <=> Deoxyinosine + Ammonia (R02556, EC 3.5.4.4). Catalysed by adenosine deaminase: A265_00630.
- Adenosine <=> Adenine. Adenosine + Orthophosphate <=> Adenine + alpha-D-Ribose 1-phosphate (R01561, EC 2.4.2.1). Catalysed by purine-nucleoside/S-methyl-5'-thioadenosine phosphorylase / adenosine deaminase: yfiH.
- Xanthosine 5'-phosphate => Xanthosine. Xanthosine 5'-phosphate + H2O <=> Xanthosine + Orthophosphate (R02719, EC 3.1.3.5). Catalysed by 5'/3'-nucleotidase: surE.
- ADP => dADP. dADP + Thioredoxin disulfide + H2O <=> Thioredoxin + ADP (R02017, EC 1.17.4.1). Catalysed by ribonucleoside-diphosphate reductase alpha chain: nrdE2 (A265_00283); ribonucleoside-diphosphate reductase beta chain: nrdB (A265_00824).
- ATP => AMP. ATP + H2O <=> AMP + Diphosphate (R00087, EC 3.6.1.9). Catalysed by nucleoside triphosphate diphosphatase: mazG (A265_00231).
- 3',5'-Cyclic AMP => AMP. 3',5'-Cyclic AMP + H2O <=> AMP (R00191, EC 3.1.4.53). Catalysed by 3',5'-cyclic-AMP phosphodiesterase: A265_01099.
- ATP => dATP. ATP + Formate <=> dATP + CO2 + H2O (R11634, EC 1.1.98.6). Catalysed by ribonucleoside-triphosphate reductase (formate): nrdD (A265_00293).
- GDP => dGDP. dGDP + Thioredoxin disulfide + H2O <=> GDP + Thioredoxin (R02019, EC 1.17.4.1). Catalysed by ribonucleoside-diphosphate reductase alpha chain: nrdE2; ribonucleoside-diphosphate reductase beta chain: nrdB.
- dGTP => dGMP. dGTP + H2O <=> dGMP + Diphosphate (R01855, EC 3.6.1.-). Catalysed by XTP/dITP diphosphohydrolase: A265_01194.
- dGMP <=> Deoxyguanosine. dGMP + H2O <=> Deoxyguanosine + Orthophosphate (R01968, EC 3.1.3.5). Catalysed by 5'/3'-nucleotidase: surE.
- dGMP <=> dGDP. ATP + dGMP <=> ADP + dGDP (R02090, EC 2.7.4.8). Catalysed by guanylate kinase: gmk.
- N6-Succino-2-amino-2'-deoxyadenylate => dZMP. N6-Succino-2-amino-2'-deoxyadenylate <=> dZMP + Fumarate (R12851, EC 4.3.2.2). Catalysed by adenylosuccinate lyase: purB.
- dZMP => dZDP. dZMP + ATP <=> dZDP + ADP (R12852, EC 2.7.4.8). Catalysed by guanylate kinase: gmk.
- dGTP => Deoxyguanosine. dGTP + H2O <=> Deoxyguanosine + Triphosphate (R01856, EC 3.1.5.1). Catalysed by dGTPase: A265_00462, dgt (A265_01659).
- GTP => GMP. GTP + H2O <=> GMP + Diphosphate (R00426, EC 3.6.1.9). Catalysed by nucleoside triphosphate diphosphatase: mazG.
- GTP => Guanosine 3'-diphosphate 5'-triphosphate. ATP + GTP <=> AMP + Guanosine 3'-diphosphate 5'-triphosphate (R00429, EC 2.7.6.5). Catalysed by GTP diphosphokinase / guanosine-3',5'-bis(diphosphate) 3'-diphosphatase: rsh (A265_01137).
- Guanosine 3'-diphosphate 5'-triphosphate <=> Guanosine 3',5'-bis(diphosphate). Guanosine 3'-diphosphate 5'-triphosphate + H2O <=> Guanosine 3',5'-bis(diphosphate) + Orthophosphate (R03409, EC 3.6.1.11, 3.6.1.40). Catalysed by exopolyphosphatase / guanosine-5'-triphosphate,3'-diphosphate pyrophosphatase: A265_00576, ppx (A265_00861).
- Guanosine 3',5'-bis(diphosphate) <=> GDP. Guanosine 3',5'-bis(diphosphate) + H2O <=> GDP + Diphosphate (R00336, EC 3.1.7.2). Catalysed by GTP diphosphokinase / guanosine-3',5'-bis(diphosphate) 3'-diphosphatase: rsh.
- GTP => dGTP. GTP + Formate <=> dGTP + CO2 + H2O (R11633, EC 1.1.98.6). Catalysed by ribonucleoside-triphosphate reductase (formate): nrdD.
- ITP => IMP. ITP + H2O <=> IMP + Diphosphate (R00720, EC 3.6.1.66). Catalysed by XTP/dITP diphosphohydrolase: A265_01194; nucleoside triphosphate diphosphatase: mazG.
- ADP-ribose => D-Ribose 5-phosphate. ADP-ribose + H2O <=> AMP + D-Ribose 5-phosphate (R01054, EC 3.6.1.13, 3.6.1.-). Catalysed by ADP-ribose diphosphatase: A265_00280.
- XTP => Xanthosine 5'-phosphate. XTP + H2O <=> Xanthosine 5'-phosphate + Diphosphate (R02720, EC 3.6.1.66). Catalysed by XTP/dITP diphosphohydrolase: A265_01194.
- dITP => 2'-Deoxyinosine 5'-phosphate. dITP + H2O <=> 2'-Deoxyinosine 5'-phosphate + Diphosphate (R03531, EC 3.6.1.66). Catalysed by XTP/dITP diphosphohydrolase: A265_01194.
- 3'-AMP => Adenosine. 3'-AMP + H2O <=> Adenosine + Orthophosphate (R01562, EC 3.1.3.6). Catalysed by 5'/3'-nucleotidase: surE.
- Guanosine 3'-phosphate => Guanosine. Guanosine 3'-phosphate + H2O <=> Guanosine + Orthophosphate (R02148, EC 3.1.3.6). Catalysed by 5'/3'-nucleotidase: surE.
- Sulfate => Adenylyl sulfate. ATP + Sulfate <=> Diphosphate + Adenylyl sulfate (R00529, EC 2.7.7.4). Catalysed by sulfate adenylyltransferase subunit 1: cysN (A265_01203); sulfate adenylyltransferase subunit 2: cysD (A265_01202).
- Adenylyl sulfate => 3'-Phosphoadenylyl sulfate. ATP + Adenylyl sulfate <=> ADP + 3'-Phosphoadenylyl sulfate (R00509, EC 2.7.1.25). Catalysed by adenylylsulfate kinase: cysC (A265_01204).

[Modules complete in this genome]
- De novo purine biosynthesis, PRPP + glutamine => IMP (M00048)
- PRPP biosynthesis, ribose-5P => PRPP (M00005)
